Type V secretion system in Cardiobacterium hominis NCTC10426

Genome GCF_900637305.1 (Gammaproteobacteria); 3 of 4 orthologous groups present.

- FhaC, Two-partner (type Vb) secretion system  protein, HlyB/FhaC/ShlB/HecB family (COG2831): EL199_RS00075 (WP_004142910.1, 581 aa), EL199_RS10500 (WP_004141555.1, 589 aa)
- TamB, Autotransporter translocation and assembly protein TamB (COG2911): EL199_RS11830 (WP_004143077.1, 1378 aa)
- Hia, Type Vc autotransporter adhesin, Ata/Hia family (COG5295): EL199_RS04420 (WP_004139124.1, 2177 aa)
Not found in this genome: EstA (COG5571)
